Pathway: Endocytosis - Trichomonas vaginalis
KEGG pathway tva04144
Organism: Trichomonas vaginalis (Eukaryotes > Protists > Metamonada > Trichomonads)
The steps and any description are KEGG's general ones. This genome's genes are matched to them by orthology.
Class: Cellular Processes > Transport and catabolism

## Interactions and regulation (reference wiring, genes placed by orthology)
TVAG_2v0742640 [CHMP5]/TVAG_2v0212720 [CHMP5] binds TVAG_2v0677900 [VPS4]/TVAG_2v0778060 [VPS4]/TVAG_2v0392390 [VPS4].
TVAG_2v0744680 [CHMP1]/TVAG_2v0747450 [CHMP1]/TVAG_2v0560170 [CHMP1] binds TVAG_2v0677900 [VPS4]/TVAG_2v0778060 [VPS4]/TVAG_2v0392390 [VPS4] and TVAG_2v0974560 [CHMP2A]/TVAG_2v0631540 [CHMP2A]/TVAG_2v0442520 [CHMP2A].

## Genes
TVAG_2v0076900: small GTPase superfamily, Arf family [K07941]
TVAG_2v0089120: GTP binding [K07941]
TVAG_2v0625020: small GTPase superfamily, Arf family [K07941]
TVAG_2v1012030: 1-phosphatidylinositol-4-phosphate 5-kinase protein [K00889; EC 2.7.1.68]
TVAG_2v0542240: clathrin adaptor protein [K11824]
TVAG_2v0527530: AP2 alpha family [K11824]
TVAG_2v0989360: clathrin adaptor protein [K11824]
TVAG_2v1043770: clathrin adaptor protein [K11824]
TVAG_2v0084430: clathrin adaptor protein [K11824]
TVAG_2v0528390: clathrin adaptor protein [K11824]
TVAG_2v0877030: clathrin adaptor protein [K11824]
TVAG_2v0551970: endocytosis [K11826]
TVAG_2v0411030: AP complex subunit mu family [K11826]
TVAG_2v0237600: protein transporter protein [K11827]
TVAG_2v0595310: protein transporter protein [K11827]
TVAG_2v0169660: protein transporter protein [K11827]
TVAG_2v0493220: hypothetical protein [K23612]
TVAG_2v0552680: hypothetical protein [K23612]
TVAG_2v0577460: positive regulation of Arp2/3 complex-mediated actin nucleation [K23612]
TVAG_2v0427800: actin 3 family [K17260]
TVAG_2v0427780: actin 3 family [K17260]
TVAG_2v0326130: actin 3 family [K18584]
TVAG_2v0811210: Arp2/3 complex-mediated actin nucleation [K05757]
TVAG_2v0334550: Arp2/3 complex-mediated actin nucleation [K05758]
TVAG_2v0984080: Arp2/3 complex-mediated actin nucleation [K05756]
TVAG_2v0873300: Arp2/3 complex-mediated actin nucleation [K05756]
TVAG_2v1045580: Arp2/3 complex-mediated actin nucleation [K05756]
TVAG_2v0164820: actin-related protein 2/3 complex subunit 4 family [K05755]
TVAG_2v0553460: actin-related protein 2/3 complex subunit 4 family [K05755]
TVAG_2v0913930: actin-related protein 2/3 complex protein family [K05754]
TVAG_2v0227270: Arp2/3 complex-mediated actin nucleation [K05754]
TVAG_2v0227040: Arp2/3 complex-mediated actin nucleation [K05754]
TVAG_2v0726450: heat shock protein 70 (HSP70)-4 [K03283]
TVAG_2v0616190: ATP binding [K03283]
TVAG_2v0155340: heat shock protein 70 [K03283]
TVAG_2v0820990: ATP binding [K03283]
TVAG_2v0564030: ATP binding [K03283]
TVAG_2v0311620: unfolded protein binding [K03283]
TVAG_2v1004440: ATP binding [K03283]
TVAG_2v0221200: cytoplasmic heat shock protein 70 [K03283]
TVAG_2v0228100: cytoplasmic heat shock protein 70 [K03283]
TVAG_2v0147430: unfolded protein binding [K03283]
TVAG_2v0519190: cytoplasmic heat shock protein 70 [K03283]
TVAG_2v0848700: ATP binding [K03283]
TVAG_2v0784190: ATP binding [K03283]
TVAG_2v0505280: ATP binding [K03283]
TVAG_2v0416420: ATP binding [K03283]
TVAG_2v0558740: heat shock protein 70 [K03283]
TVAG_2v0837910: ATP binding [K03283]
TVAG_2v1010330: ATP binding [K03283]
TVAG_2v1010520: ATP binding [K03283]
TVAG_2v0336150: HSP70 NBD domain-containing protein [K03283]
TVAG_2v0950890: cytoplasmic heat shock protein 70 [K03283]
TVAG_2v0688240: ATP binding [K03283]
TVAG_2v0776460: ATP binding [K03283]
TVAG_2v0300820: cytoplasmic heat shock protein 70 [K03283]
TVAG_2v0916300: cytoplasmic heat shock protein 70 [K03283]
TVAG_2v0414440: ATP binding [K03283]
TVAG_2v0937930: WASH complex subunit 4 family [K18465]
TVAG_2v0587890: WASH complex subunit 5 family [K18464]
TVAG_2v0714700: alpha-tubulin binding [K18461]
TVAG_2v0506370: protein localization [K18463]
TVAG_2v0166050: barbed-end actin filament capping [K10364]
TVAG_2v0553390: barbed-end actin filament capping [K10364]
TVAG_2v0553380: barbed-end actin filament capping [K10364]
TVAG_2v0256990: barbed-end actin filament capping [K10365]
TVAG_2v0512010: barbed-end actin filament capping [K10365]
TVAG_2v0212730: barbed-end actin filament capping [K10365]
TVAG_2v0381560: barbed-end actin filament capping [K10365]
TVAG_2v0526660: barbed-end actin filament capping [K10365]
TVAG_2v0214340: vacuolar protein sorting protein 29 [K18467]
TVAG_2v0005190: retrograde transport, endosome to Golgi [K18467]
TVAG_2v0508940: retrograde transport, endosome to Golgi [K18467]
TVAG_2v0040180: retrograde transport, endosome to Golgi [K18466]
TVAG_2v0227810: retrograde transport, endosome to Golgi [K18466]
TVAG_2v1002940: retrograde transport, endosome to Golgi [K18466]
TVAG_2v0073810: vacuolar protein sorting-associated protein 35 family [K18468]
TVAG_2v0233680: vacuolar protein sorting-associated protein 35 family [K18468]
TVAG_2v0998820: negative regulation of late endosome to lysosome transport [K18468]
TVAG_2v0185830: ubiquitinyl hydrolase protein [K11839; EC 3.4.19.12]
TVAG_2v0353310: ubiquitinyl hydrolase protein [K11839; EC 3.4.19.12]
TVAG_2v0652410: GTPase protein [K07897; EC 3.6.5.2]
TVAG_2v0655240: GTPase protein [K07897; EC 3.6.5.2]
TVAG_2v0454690: GTPase protein [K07897; EC 3.6.5.2]
TVAG_2v0685210: GTPase protein [K07897; EC 3.6.5.2]
TVAG_2v0792730: small Rab GTPase RabX4 [K07897; EC 3.6.5.2]
TVAG_2v0804920: small Rab GTPase RabX4 [K07897; EC 3.6.5.2]
TVAG_2v0259700: small Rab GTPase Rab7a [K07897; EC 3.6.5.2]
TVAG_2v1041010: small Rab GTPase Rab7b [K07897; EC 3.6.5.2]
TVAG_2v0236050: small Rab GTPase Rab7c [K07897; EC 3.6.5.2]
TVAG_2v1012200: GTPase protein [K07897; EC 3.6.5.2]
TVAG_2v0364350: GTPase protein [K07897; EC 3.6.5.2]
TVAG_2v1045220: GTPase protein [K07897; EC 3.6.5.2]
TVAG_2v0093430: protein transport to vacuole protein [K12188]
TVAG_2v0860180: protein transport to vacuole protein [K12190]
TVAG_2v0975180: protein transport to vacuole protein [K12189]
TVAG_2v0578120: protein transport to vacuole protein [K12189]
TVAG_2v0230330: vacuolar transport [K12195]
TVAG_2v0875850: vacuolar transport [K12195]
TVAG_2v0535870: vacuolar transport [K12195]
TVAG_2v0741700: vacuolar protein sorting-associated protein 32 [K12194]
TVAG_2v0883230: vacuolar transport [K12193]
TVAG_2v0974560: vacuolar transport [K12191]
TVAG_2v0631540: vacuolar transport [K12191]
TVAG_2v0442520: vacuolar transport [K12191]
TVAG_2v0677900: positive regulation of centriole elongation [K12196]
TVAG_2v0778060: AAA domain-containing family [K12196]
TVAG_2v0392390: positive regulation of centriole elongation [K12196]
TVAG_2v0744680: charged multivesicular body protein family [K12197]
TVAG_2v0747450: charged multivesicular body protein family [K12197]
TVAG_2v0560170: vacuolar transport [K12197]
TVAG_2v0742640: vacuolar transport [K12198]
TVAG_2v0212720: vacuolar transport [K12198]
TVAG_2v0546500: acid cluster protein 33 family [K19367]
TVAG_2v0843120: acid cluster protein 33 family [K19367]
TVAG_2v0429970: acid cluster protein 33 family [K19367]
TVAG_2v0811020: acid cluster protein 33 family [K19367]
TVAG_2v0617740: small GTPase mediated signal transduction [K04513]
TVAG_2v0018530: small GTPase mediated signal transduction [K04513]
TVAG_2v0872390: small GTPase mediated signal transduction [K04513]
TVAG_2v0217400: GTPase protein [K07889]
TVAG_2v0200090: GTPase protein [K07889]
TVAG_2v1030440: GTPase protein [K07889]
TVAG_2v0001050: GTPase protein [K07889]
TVAG_2v0358930: GTPase protein [K07889]
TVAG_2v0493230: small Rab GTPase Rab5a [K07889]
TVAG_2v0366050: GTPase protein [K07889]
TVAG_2v0166090: GTPase protein [K07889]
TVAG_2v0440230: small Rab GTPase RabF2 [K07889]
TVAG_2v0961110: small Rab GTPase RabC7 [K07889]
TVAG_2v0672730: GTPase protein [K07889]
TVAG_2v0185170: GTPase protein [K07889]
TVAG_2v0332110: small Rab GTPase RabX16 [K07889]
TVAG_2v0791250: small Rab GTPase RabC4 [K07889]
TVAG_2v0259490: GTPase protein [K07889]
TVAG_2v0438390: GTPase protein [K07889]
TVAG_2v0362900: GTPase protein [K07889]
TVAG_2v0250220: retrograde vesicle-mediated transport, Golgi to ER [K07889]
TVAG_2v0675060: small Rab GTPase RabD5 [K07889]
TVAG_2v0060650: GTPase protein [K07889]
TVAG_2v0681030: craniofacial suture morphogenesis protein family [K07889]
TVAG_2v0814990: GTPase protein [K07889]
TVAG_2v0289410: GTPase protein [K07889]
TVAG_2v0271110: small Rab GTPase Rab5c [K07889]
TVAG_2v0657890: GTPase protein [K07889]
TVAG_2v0828080: GTPase protein [K07889]
TVAG_2v0764410: GTPase protein [K07889]
TVAG_2v0292130: small Rab GTPase RabX13 [K07889]
TVAG_2v1046810: GTPase protein [K07889]
TVAG_2v0318080: small Rab GTPase RabD8 [K07889]
TVAG_2v0353610: GTPase protein [K07889]
TVAG_2v0231550: GTPase protein [K07889]
TVAG_2v0546700: vesicle docking involved in exocytosis [K12479]
TVAG_2v0955390: vesicle docking involved in exocytosis [K12479]
TVAG_2v0632820: vesicle docking involved in exocytosis [K12479]
TVAG_2v0232920: vesicle docking involved in exocytosis [K12479]
TVAG_2v0278050: vesicle docking involved in exocytosis [K12479]
TVAG_2v0000690: GTPase protein [K07891]
TVAG_2v0201100: GTPase protein [K07891]
TVAG_2v0322790: GTPase protein [K07891]
TVAG_2v0074980: GTPase protein [K07903]
TVAG_2v0261040: small Rab GTPase RabX5 [K07901]
TVAG_2v0614170: GTPase protein [K07904]
TVAG_2v0344150: GTPase protein [K07904]
TVAG_2v0259620: small Rab GTPase RabA1 [K07904]
TVAG_2v0393790: GTPase protein [K07904]
TVAG_2v0756170: GTPase protein [K07904]
TVAG_2v0543090: GTPase protein [K07904]
TVAG_2v0422990: small Rab GTPase RabA2 [K07904]
TVAG_2v1006600: GTPase protein [K07904]
TVAG_2v0267270: GTPase protein [K07904]
TVAG_2v0191650: GTPase protein [K07904]
TVAG_2v0969940: GTPase activator protein [K12486]
TVAG_2v0962790: GTPase activator protein [K12486]
TVAG_2v0250170: GTPase activator protein [K12486]
TVAG_2v0156680: GTPase activator protein [K12486]
TVAG_2v0989730: GTPase activator protein [K12486]
TVAG_2v1009550: GTPase activator protein [K12486]
TVAG_2v1012640: GTPase activator protein [K12486]
TVAG_2v0303500: GTPase activator protein [K12488]
TVAG_2v0997450: GTPase activator protein [K12488]
TVAG_2v0754000: GTPase activator protein [K12489]
TVAG_2v0432630: GTPase activator protein [K12489]
TVAG_2v0046850: GTPase activator protein [K12489]
TVAG_2v1006920: GTPase activator protein [K12492]
TVAG_2v0529720: GTPase activator protein [K12492]
TVAG_2v0554470: GTPase activator protein [K12493]
TVAG_2v0948310: regulation of ARF protein signal transduction [K18441]
TVAG_2v0270950: regulation of ARF protein signal transduction [K18441]
TVAG_2v0612990: regulation of ARF protein signal transduction [K18441]
TVAG_2v0997680: regulation of ARF protein signal transduction [K18441]
TVAG_2v0047780: guanyl-nucleotide exchange factor family [K18442]
TVAG_2v0734820: guanyl-nucleotide exchange factor family [K18442]
TVAG_2v0939890: regulation of ARF protein signal transduction [K18442]
TVAG_2v0258050: regulation of ARF protein signal transduction [K18442]
TVAG_2v0606300: regulation of ARF protein signal transduction [K18443]
TVAG_2v0442430: regulation of ARF protein signal transduction [K18443]
TVAG_2v0020220: regulation of ARF protein signal transduction [K18443]
TVAG_2v0661370: GTP binding [K07937]
TVAG_2v0070080: GTP binding [K07937]
TVAG_2v0210250: GTP binding [K07937]
TVAG_2v0959530: GTP binding [K07937]
TVAG_2v0089130: GTP binding [K07937]
TVAG_2v0488700: GTP binding [K07937]
TVAG_2v1031920: GTP binding [K07937]
TVAG_2v0547460: GTP binding [K07937]
